Organism: Streptococcus uberis 0140J. Proteins placed by automatic annotation (unreviewed entries).

Sub-pathway: D-galactose 6-phosphate and beta-D-glucose from lactose 6-phosphate
Step 1 of 1: 6-phospho-beta-galactosidase (EC 3.2.1.85). Genes: lacG1 (SUB1448, B9DVA0)
  a 6-phospho-beta-D-galactoside + H2O = D-galactose 6-phosphate + an alcohol [RHEA:24568]

Pathway: lactose degradation (carbohydrate metabolism) in Streptococcus uberis 0140J.
